Lipid metabolism > lipid droplet-associated activities > associated factor (LDIP)
Secale cereale, MapMan bin assignment (PLAZA 5.0)

Identifier: 5.9.6
Parent bin: Lipid metabolism > lipid droplet-associated activities

Genes assigned to this bin (2):
- GWHGASIY026077
- GWHGASIY034508
